# Thhalv10001240m.g targets

Organism: Eutrema salsugineum
Source: PlantRegMap
Method: promoter scan with the factor's binding motif, no further support

Genes with the motif in their promoter (411):
Thhalv10024932m.g, Thhalv10028960m.g, Thhalv10021448m.g, Thhalv10003393m.g, Thhalv10003964m.g, Thhalv10010250m.g, Thhalv10022711m.g, Thhalv10000726m.g, Thhalv10001442m.g, Thhalv10015416m.g, Thhalv10005834m.g, Thhalv10001137m.g, Thhalv10021508m.g, Thhalv10000112m.g, Thhalv10028679m.g, Thhalv10013842m.g, Thhalv10006602m.g, Thhalv10027462m.g, Thhalv10003960m.g, Thhalv10008409m.g, Thhalv10010148m.g, Thhalv10017691m.g, Thhalv10028397m.g, Thhalv10000936m.g, Thhalv10023077m.g,
Thhalv10026067m.g, Thhalv10009445m.g, Thhalv10007635m.g, Thhalv10016944m.g, Thhalv10012301m.g, Thhalv10021293m.g, Thhalv10026917m.g, Thhalv10002555m.g, Thhalv10023293m.g, Thhalv10016330m.g, Thhalv10016115m.g, Thhalv10019471m.g, Thhalv10023230m.g, Thhalv10001676m.g, Thhalv10001486m.g, Thhalv10001702m.g, Thhalv10024362m.g, Thhalv10002868m.g, Thhalv10016228m.g, Thhalv10009780m.g, Thhalv10015347m.g, Thhalv10010225m.g, Thhalv10027095m.g, Thhalv10003430m.g, Thhalv10016377m.g,
Thhalv10026257m.g, Thhalv10009563m.g, Thhalv10023850m.g, Thhalv10009673m.g, Thhalv10019385m.g, Thhalv10003897m.g, Thhalv10027984m.g, Thhalv10024467m.g, Thhalv10002452m.g, Thhalv10024140m.g, Thhalv10017618m.g, Thhalv10000612m.g, Thhalv10002841m.g, Thhalv10024080m.g, Thhalv10007384m.g, Thhalv10000769m.g, Thhalv10024974m.g, Thhalv10019178m.g, Thhalv10001320m.g, Thhalv10009440m.g, Thhalv10027905m.g, Thhalv10026723m.g, Thhalv10026849m.g, Thhalv10002308m.g, Thhalv10020513m.g,
Thhalv10011138m.g, Thhalv10021850m.g, Thhalv10007425m.g, Thhalv10003474m.g, Thhalv10001762m.g, Thhalv10002904m.g, Thhalv10002691m.g, Thhalv10001659m.g, Thhalv10003053m.g, Thhalv10021426m.g, Thhalv10023296m.g, Thhalv10013635m.g, Thhalv10007041m.g, Thhalv10008133m.g, Thhalv10009820m.g, Thhalv10019456m.g, Thhalv10013809m.g, Thhalv10007605m.g, Thhalv10008268m.g, Thhalv10022350m.g, Thhalv10000156m.g, Thhalv10022140m.g, Thhalv10011262m.g, Thhalv10021996m.g, Thhalv10022109m.g,
Thhalv10001419m.g, Thhalv10021988m.g, Thhalv10015987m.g, Thhalv10004692m.g, Thhalv10011302m.g, Thhalv10019943m.g, Thhalv10025500m.g, Thhalv10012109m.g, Thhalv10007352m.g, Thhalv10027882m.g, Thhalv10024439m.g, Thhalv10018332m.g, Thhalv10005719m.g, Thhalv10027956m.g, Thhalv10017218m.g, Thhalv10021046m.g, Thhalv10016227m.g, Thhalv10002494m.g, Thhalv10006026m.g, Thhalv10000473m.g, Thhalv10015671m.g, Thhalv10022320m.g, Thhalv10023826m.g, Thhalv10026148m.g, Thhalv10010190m.g,
Thhalv10000544m.g, Thhalv10017320m.g, Thhalv10010533m.g, Thhalv10016267m.g, Thhalv10008736m.g, Thhalv10021081m.g, Thhalv10008884m.g, Thhalv10020844m.g, Thhalv10010541m.g, Thhalv10018799m.g, Thhalv10016195m.g, Thhalv10008335m.g, Thhalv10006863m.g, Thhalv10025163m.g, Thhalv10006504m.g, Thhalv10028732m.g, Thhalv10014786m.g, Thhalv10003840m.g, Thhalv10018027m.g, Thhalv10027780m.g, Thhalv10015096m.g, Thhalv10020475m.g, Thhalv10017849m.g, Thhalv10000411m.g, Thhalv10000100m.g,
Thhalv10008530m.g, Thhalv10016218m.g, Thhalv10002949m.g, Thhalv10003055m.g, Thhalv10006104m.g, Thhalv10028950m.g, Thhalv10009310m.g, Thhalv10020750m.g, Thhalv10020996m.g, Thhalv10019720m.g, Thhalv10005934m.g, Thhalv10000840m.g, Thhalv10013129m.g, Thhalv10010008m.g, Thhalv10013408m.g, Thhalv10020751m.g, Thhalv10026412m.g, Thhalv10028145m.g, Thhalv10023255m.g, Thhalv10006257m.g, Thhalv10005225m.g, Thhalv10012827m.g, Thhalv10017742m.g, Thhalv10016581m.g, Thhalv10019408m.g,
Thhalv10008489m.g, Thhalv10001163m.g, Thhalv10008750m.g, Thhalv10005226m.g, Thhalv10015495m.g, Thhalv10000716m.g, Thhalv10029000m.g, Thhalv10006932m.g, Thhalv10018168m.g, Thhalv10001448m.g, Thhalv10028734m.g, Thhalv10015258m.g, Thhalv10008486m.g, Thhalv10029249m.g, Thhalv10017474m.g, Thhalv10006437m.g, Thhalv10003036m.g, Thhalv10025086m.g, Thhalv10000280m.g, Thhalv10022327m.g, Thhalv10014795m.g, Thhalv10009792m.g, Thhalv10013359m.g, Thhalv10017002m.g, Thhalv10015813m.g,
Thhalv10003178m.g, Thhalv10027870m.g, Thhalv10023427m.g, Thhalv10011143m.g, Thhalv10011856m.g, Thhalv10017502m.g, Thhalv10000815m.g, Thhalv10007045m.g, Thhalv10007462m.g, Thhalv10021227m.g, Thhalv10021588m.g, Thhalv10028032m.g, Thhalv10012490m.g, Thhalv10012338m.g, Thhalv10027838m.g, Thhalv10015725m.g, Thhalv10012580m.g, Thhalv10013410m.g, Thhalv10005455m.g, Thhalv10016606m.g, Thhalv10021717m.g, Thhalv10001652m.g, Thhalv10020700m.g, Thhalv10002423m.g, Thhalv10001590m.g,
Thhalv10021973m.g, Thhalv10023626m.g, Thhalv10018422m.g, Thhalv10028507m.g, Thhalv10020669m.g, Thhalv10028491m.g, Thhalv10001242m.g, Thhalv10021863m.g, Thhalv10006425m.g, Thhalv10001408m.g, Thhalv10002924m.g, Thhalv10008013m.g, Thhalv10023540m.g, Thhalv10028823m.g, Thhalv10019582m.g, Thhalv10009831m.g, Thhalv10003064m.g, Thhalv10023958m.g, Thhalv10025235m.g, Thhalv10018566m.g, Thhalv10011432m.g, Thhalv10017477m.g, Thhalv10029330m.g, Thhalv10026465m.g, Thhalv10006096m.g,
Thhalv10003835m.g, Thhalv10007566m.g, Thhalv10002368m.g, Thhalv10005823m.g, Thhalv10025283m.g, Thhalv10024148m.g, Thhalv10009551m.g, Thhalv10002363m.g, Thhalv10022695m.g, Thhalv10010645m.g, Thhalv10022151m.g, Thhalv10010769m.g, Thhalv10016034m.g, Thhalv10000066m.g, Thhalv10010279m.g, Thhalv10016305m.g, Thhalv10017629m.g, Thhalv10005128m.g, Thhalv10018190m.g, Thhalv10003540m.g, Thhalv10027847m.g, Thhalv10027981m.g, Thhalv10000091m.g, Thhalv10016557m.g, Thhalv10011703m.g,
Thhalv10015876m.g, Thhalv10002195m.g, Thhalv10024032m.g, Thhalv10006084m.g, Thhalv10006503m.g, Thhalv10021647m.g, Thhalv10028848m.g, Thhalv10018417m.g, Thhalv10012947m.g, Thhalv10011183m.g, Thhalv10028419m.g, Thhalv10000481m.g, Thhalv10026755m.g, Thhalv10022333m.g, Thhalv10016068m.g, Thhalv10000436m.g, Thhalv10026021m.g, Thhalv10010657m.g, Thhalv10028559m.g, Thhalv10028534m.g, Thhalv10027773m.g, Thhalv10024302m.g, Thhalv10000781m.g, Thhalv10015432m.g, Thhalv10002906m.g,
Thhalv10008645m.g, Thhalv10012805m.g, Thhalv10020706m.g, Thhalv10024315m.g, Thhalv10024837m.g, Thhalv10005550m.g, Thhalv10020659m.g, Thhalv10029106m.g, Thhalv10025302m.g, Thhalv10008808m.g, Thhalv10006391m.g, Thhalv10006348m.g, Thhalv10019662m.g, Thhalv10010221m.g, Thhalv10015163m.g, Thhalv10013249m.g, Thhalv10022309m.g, Thhalv10016513m.g, Thhalv10028871m.g, Thhalv10003081m.g, Thhalv10011065m.g, Thhalv10023592m.g, Thhalv10012566m.g, Thhalv10012477m.g, Thhalv10006082m.g,
Thhalv10021968m.g, Thhalv10007236m.g, Thhalv10023938m.g, Thhalv10014089m.g, Thhalv10006558m.g, Thhalv10018258m.g, Thhalv10014220m.g, Thhalv10003061m.g, Thhalv10001418m.g, Thhalv10023015m.g, Thhalv10024950m.g, Thhalv10023945m.g, Thhalv10009416m.g, Thhalv10014595m.g, Thhalv10015053m.g, Thhalv10024752m.g, Thhalv10001290m.g, Thhalv10027077m.g, Thhalv10000508m.g, Thhalv10022628m.g, Thhalv10011811m.g, Thhalv10001133m.g, Thhalv10015399m.g, Thhalv10028762m.g, Thhalv10019504m.g,
Thhalv10007033m.g, Thhalv10009982m.g, Thhalv10018780m.g, Thhalv10018778m.g, Thhalv10005584m.g, Thhalv10011667m.g, Thhalv10010796m.g, Thhalv10010386m.g, Thhalv10015662m.g, Thhalv10012975m.g, Thhalv10004371m.g, Thhalv10002143m.g, Thhalv10010044m.g, Thhalv10024871m.g, Thhalv10006105m.g, Thhalv10003723m.g, Thhalv10005714m.g, Thhalv10019106m.g, Thhalv10003856m.g, Thhalv10015162m.g, Thhalv10023973m.g, Thhalv10013846m.g, Thhalv10004012m.g, Thhalv10028485m.g, Thhalv10003194m.g,
Thhalv10017321m.g, Thhalv10006182m.g, Thhalv10019330m.g, Thhalv10018818m.g, Thhalv10025882m.g, Thhalv10005803m.g, Thhalv10016290m.g, Thhalv10028461m.g, Thhalv10023246m.g, Thhalv10001787m.g, Thhalv10017722m.g, Thhalv10027523m.g, Thhalv10000540m.g, Thhalv10018100m.g, Thhalv10000601m.g, Thhalv10010322m.g, Thhalv10028538m.g, Thhalv10025323m.g, Thhalv10011018m.g, Thhalv10010270m.g, Thhalv10002782m.g, Thhalv10028804m.g, Thhalv10027224m.g, Thhalv10006001m.g, Thhalv10028254m.g,
Thhalv10026718m.g, Thhalv10022543m.g, Thhalv10000773m.g, Thhalv10026290m.g, Thhalv10026013m.g, Thhalv10023322m.g, Thhalv10023565m.g, Thhalv10015115m.g, Thhalv10000096m.g, Thhalv10028092m.g, Thhalv10002950m.g
